Carbohydrate-active enzymes of one genome, by CAZy family (locus or protein name [GenBank protein]).
Glycoside Hydrolases (GH) in 4 proteins; GlycosylTransferases (GT) in 9 proteins; Carbohydrate Esterases (CE) in 1 proteins; Carbohydrate-Binding Modules (CBM) in 4 proteins

GH77
  INP50_02975 [QYC89554.1]
GH171
  INP50_01045 [QYC90059.1]
GT5
  INP50_02090 (GlgA) [QYC90244.1]
GT19
  INP50_04740 (LpxB) [QYC89865.1]
GT28
  INP50_01910 (MurG) [QYC90210.1]
GT30
  INP50_03640 (WaaA) [QYC89664.1]
GT35
  INP50_03855 [QYC89700.1]
GT44
  INP50_03410 [QYC89630.1]
  INP50_03405 [QYC89629.1]
GT119
  INP50_01905 (FtsW) [QYC90209.1]
  INP50_01700 [QYC90177.1]
CE11
  INP50_00670 [QYC89991.1]
CBM48+GH13
  INP50_02475 (GlgB) [QYC89465.1]
  INP50_02745 [QYC89513.1]
CBM50
  INP50_01020 [QYC90055.1]
CBM50+CBM50
  INP50_01900 [QYC90208.1]

This is Chlamydia suis 94 Ry.